A KEGG organism pathway
Organism: Thermosulfuriphilus ammonigenes (Prokaryotes > Bacteria > Thermodesulfobacteriota > Thermosulfuriphilus)
Derived from the reference map by orthology, which does not show that the pathway is active here.

Reactions:
- D-Glucose 1-phosphate <=> D-Glucose 6-phosphate (R08639, EC 5.4.2.2). Catalysed by phosphomannomutase / phosphoglucomutase: G4V39_08570.
- D-Glucose 6-phosphate <=> 1D-myo-Inositol 3-phosphate (R07324, EC 5.5.1.4). Catalysed by myo-inositol-1-phosphate synthase: G4V39_04755.
- 1D-myo-Inositol 3-phosphate => myo-Inositol. 1D-myo-Inositol 3-phosphate + H2O <=> myo-Inositol + Orthophosphate (R01187, EC 3.1.3.25). Catalysed by myo-inositol-1(or 4)-monophosphatase: G4V39_04220.
- D-Glucose => D-Glucose 6-phosphate. ATP + D-Glucose <=> ADP + D-Glucose 6-phosphate (R00299, EC 2.7.1.2). Catalysed by glucokinase: glk (G4V39_07045).

This pathway is Streptomycin biosynthesis - Thermosulfuriphilus ammonigenes.
KEGG pathway tav00521
Class: Metabolism > Biosynthesis of other secondary metabolites

Streptomycin is an aminocyclitol-aminoglycoside antibiotic produced by Streptomyces griseus. Streptomycin consists of aminocyclitol (streptidine), 6-deoxyhexose (streptose), and N-methyl-L-glucosamine moieties, which are formed by independent biosynthetic pathways. All of the moieties are derived from D-glucose. The streptidine moiety is synthesized via myo-inositol, which is then oxidized at C-1 and transaminated to give scyllo-inosamine. After phosphorylation, the compound is transamidinated by arginine. The same procedure is repeated at the C-3 position. The streptose moiety is made from D-glucose via a dTDP-glucose pathway. The exact biosynthetic route for the N-methyl-L-glucosamine moiety is unknown, though the biosynthetic gene cluster have been proposed.
